A pathway in Canis familiaris.


Also drawn, without a connecting line: BTBD9; CRH; GHRL; GHRH; CHRNB2; HCRTR1; OXT; OXTR; DRD1; HCRTR2; UTS2; NPS; DRD2; UTS2R; NPY2R; DRD3; GRIN2A; HTR2A; CST3; STAR; MRGPRX2; MTNR1B; NLGN1; ADA; NPAS2; IL6; IL18; PER3; PTGDR; SLC29A1; PTGDS; DLAT; TH; ADORA1; FOS; CACNA1I; ADORA2A; AHCY

Members (38): OXT, AHCY, DRD3, GHRL, CST3, IL18, NPAS2, TH, ADA, HCRTR1, CHRNB2, PTGDS, HTR2A, CACNA1I, DRD2, ADORA2A, NPY2R, UTS2R, STAR, HCRTR2, OXTR, NPS, ADORA1, MRGPRX, DLAT, UTS2, MTNR1B, BTBD9, CRH, SLC29A1, NLGN1, IL6, DRD1, GRIN2A, GHRH, PER3, FOS, PTGDR

Pathway name: Sleep regulation
Canis familiaris pathway, WikiPathways WP3591
This pathway was inferred from Homo sapiens pathway WP3591.gpml (WP3591_r142415) with a 97.0% conversion rate.
Classified as: regulatory pathway

This is currently not a pathway but a list of sleep related genes and proteins. The source for this information is the gene ontology. The genes and proteins were filtered for "sleep" annotation (taxon = homo sapiens). According to supplementary information they were clustered in major (neurotransmitters, hormons, appetite regulation and immune system) and minor groups.

Diagram labels: hormone / hormone receptor / function; food/appetite regulation; neurotransmitter / receptor neuronal function; cholesterol transfer for steroid hormon production; kidney function; circadian rythm; immune system; glycolysis/gluconeogenesis; cell proliferation; ion channel